Nucleotide excision repair - Tenacibaculum dicentrarchi
KEGG pathway tdi03420
Organism: Tenacibaculum dicentrarchi (Prokaryotes > Bacteria > Bacteroidota > Tenacibaculum)
Projected from a reference pathway through KEGG orthologs, so not all of it need apply to this organism.
Class: Genetic Information Processing > Replication and repair

[Genes]
AUW17_00095: transcription-repair coupling factor [K03723; EC 5.6.2.4]
AUW17_03365: ABC-ATPase UvrA [K03701]
AUW17_09425: ABC-ATPase UvrA [K03701]
AUW17_03530: excinuclease ABC subunit B [K03702]
AUW17_00170: excinuclease ABC subunit C [K03703]
AUW17_05965: ATP-dependent DNA helicase [K03657; EC 5.6.2.4]
AUW17_11855: DNA polymerase I [K02335; EC 2.7.7.7]
AUW17_07875: DNA ligase [K01972; EC 6.5.1.2]
